EMBL GEMs Hymenobacter terrenus MIMtkLc17: NAD Metabolism
Organism: Hymenobacter terrenus MIMtkLc17
4 reactions and 2 genes.
The model file names no subsystems; reactions are grouped by the subsystem or pathway that their identifiers have in BiGG, VMH, KEGG or MetaCyc, so a group may be only a fragment of its pathway.

1. Nicotinamide ribonucleotide phosphohydrolase (NMNHYD), EC 3.1.3.5
   H2O + NMN => Phosphate + N Ribosylnicotinamide C11H15N2O5  (cytosol)
   Genes: WP_046244506.1

2. Purine nucleoside phosphorylase (PNP), EC 2.4.2.1
   Phosphate + N Ribosylnicotinamide C11H15N2O5 <=> H+ + Nicotinamide + Alpha-D-Ribose 1-phosphate  (cytosol)
   Genes: WP_046244686.1

3. Nucleotide phosphatase (NP1), EC 2.4.2.1
   H+ + Nicotinate + Alpha-D-Ribose 1-phosphate => Phosphate + Nicotinate D-ribonucleoside  (cytosol)
   Genes: WP_046244686.1

4. Nicotinate D-ribonucleotide synthase (ATP) (NICRNS), EC 2.7.1.173
   ATP + Nicotinate D-ribonucleoside => ADP + H+ + Nicotinate D-ribonucleotide  (cytosol)
   Genes: WP_046244506.1

Genes: WP_046244506.1, WP_046244686.1